Gluconeogenesis in Mesembrinibis cayennensis

Class: Carbohydrate biosynthesis. Proteins placed by automatic annotation (unreviewed entries).

Member: phosphoenolpyruvate carboxykinase (GTP) (EC 4.1.1.32). Genes: Pck1 (MESCAY_R01343, A0A7L0Q386)
  oxaloacetate + GTP = phosphoenolpyruvate + GDP + CO2 [RHEA:10388]
  L-seryl-[protein] + GTP = O-phospho-L-seryl-[protein] + GDP + H(+) [RHEA:64020]
Member: fructose-bisphosphatase (EC 3.1.3.11). Genes: Fbp1 (MESCAY_R10159, A0A7L0PHA0)
  beta-D-fructose 1,6-bisphosphate + H2O = beta-D-fructose 6-phosphate + phosphate [RHEA:11064]
Member: glucose-6-phosphatase (EC 3.1.3.9). Genes: G6pc2 (MESCAY_R04192, A0A7L0PT23), G6pc (MESCAY_R11840, A0A7L0Q1B2)
  D-glucose 6-phosphate + H2O = D-glucose + phosphate [RHEA:16689]
Member: triose-phosphate isomerase (EC 5.3.1.1); methylglyoxal synthase (EC 4.2.3.3). Genes: Tpi1 (MESCAY_R00575, A0A7L0PNM6)
  D-glyceraldehyde 3-phosphate = dihydroxyacetone phosphate [RHEA:18585]
  dihydroxyacetone phosphate = methylglyoxal + phosphate [RHEA:17937]
